Pathway: Bacterial invasion of epithelial cells - Clinocottus analis (woolly sculpin)
KEGG pathway cana05100
Organism: Clinocottus analis (woolly sculpin) (Eukaryotes > Animals > Fishes > other Teleostei)
Projected from a reference pathway through KEGG orthologs, so not all of it need apply to this organism.
Class: Human Diseases > Infectious disease: bacterial

[Interactions and regulation (reference wiring, genes placed by orthology)]
cdh31 activates ctnnb1/137784483 [CTNNB1].
ctnnb1/137784483 [CTNNB1] is linked to ctnna1/ctnna2 and arhgap10 (relation type not given).
arhgap10 activates actb2 group (actb2, actb1, 137804853 [ACTB_G1], 137804860 [ACTB_G1]).
cbl/137802527 [CBL] ubiquitinates met.
met phosphorylates gab1/137792391 [GAB1].
gab1/137792391 [GAB1] activates pik3r2 group (pik3r2, pik3r1, pik3r3b, pik3cb, pik3cd, 137781899 [PIK3R1_2_3], 137793496 [PIK3R1_2_3], 137804844 [PIK3R1_2_3], 137778971 [PIK3CA_B_D], zgc:158659, 137795621 [PIK3CA_B_D]) and crkl/crk/137802981 [CRK].
crkl/crk/137802981 [CRK] activates dock1.
dock1 activates 137789261 [RAC1].
137789261 [RAC1] activates wasf1/wasf2.
wasf1/wasf2 activates arpc5b group (arpc5b, arpc4, arpc3, arpc1b, arpc1a, arpc2, 137779991 [ACTR2], zgc:101810, 137798721 [ACTR2], 137782256 [ARPC5], 137795878 [ARPC4], zgc:86896).
arpc5b group activates actb2 group.
src/137795940 [SRC] activates cttn/hcls1 and ptk2aa/137781261 [PTK2].
cttn/hcls1 activates dnm1a group (dnm1a, dnm3a, dnm2a, dnm2b, 137782398 [DNM1_3], 137803321 [DNM1_3]).
ptk2aa/137781261 [PTK2] activates bcar1.
bcar1 phosphorylates pxnb/137796184 [PXN].
pxnb/137796184 [PXN] activates actb2 group.
fn1b/137782638 [FN1] activates itga5 group (itga5, itgb1a, 137796162 [ITGA5], 137778890 [ITGB1]).
itga5 group activates ilk/137790495 [ILK].
ilk/137790495 [ILK] phosphorylates pxnb/137796184 [PXN].
137790655 [ARHGEF26] activates rhogd/rhogb.
rhogd/rhogb activates elmo1 group (elmo1, elmo2, elmo3, 137795830 [ELMO3]).
elmo1 group activates dock1.
waslb/wasla activates arpc5b group.
137795893 [RHOA]/137799864 [RHOA] activates actb2 group.
137779664 [VCL]/137789740 [VCL] activates actb2 group.

[Genes]
137778971: phosphatidylinositol-4,5-bisphosphate 3-kinase catalytic subunit alpha/beta/delta [K00922; EC 2.7.1.153]
pik3cb (137790599): phosphatidylinositol-4,5-bisphosphate 3-kinase catalytic subunit alpha/beta/delta [K00922; EC 2.7.1.153]
zgc:158659 (137791989): phosphatidylinositol-4,5-bisphosphate 3-kinase catalytic subunit alpha/beta/delta [K00922; EC 2.7.1.153]
137795621: phosphatidylinositol-4,5-bisphosphate 3-kinase catalytic subunit alpha/beta/delta [K00922; EC 2.7.1.153]
pik3cd (137800649): phosphatidylinositol-4,5-bisphosphate 3-kinase catalytic subunit alpha/beta/delta [K00922; EC 2.7.1.153]
137782398: dynamin 1/3 [K01528; EC 3.6.5.5]
dnm1a (137783412): dynamin 1/3 [K01528; EC 3.6.5.5]
dnm3a (137795400): dynamin 1/3 [K01528; EC 3.6.5.5]
137803321: dynamin 1/3 [K01528; EC 3.6.5.5]
137784483: catenin beta 1 [K02105]
ctnnb1 (137799526): catenin beta 1 [K02105]
pik3r2 (137779115): phosphoinositide-3-kinase regulatory subunit alpha/beta/delta [K02649]
137781899: phosphoinositide-3-kinase regulatory subunit alpha/beta/delta [K02649]
pik3r1 (137784304): phosphoinositide-3-kinase regulatory subunit alpha/beta/delta [K02649]
pik3r3b (137793488): phosphoinositide-3-kinase regulatory subunit alpha/beta/delta [K02649]
137793496: phosphoinositide-3-kinase regulatory subunit alpha/beta/delta [K02649]
137804844: phosphoinositide-3-kinase regulatory subunit alpha/beta/delta [K02649]
137789261: ras-related C3 botulinum toxin substrate 1-like [K04392]
crkl (137783537): C-crk adapter molecule crk [K04438]
crk (137790480): C-crk adapter molecule crk [K04438]
137802981: C-crk adapter molecule crk [K04438]
137795893: rho-related GTP-binding protein RhoC-like [K04513]
137799864: rho-related GTP-binding protein RhoA-C-like [K04513]
clta (137795118): clathrin light chain A [K04644]
cltb (137791871): clathrin light chain B [K04645]
137790950: clathrin heavy chain [K04646]
cltca (137802109): clathrin heavy chain [K04646]
cltcl1 (137804941): clathrin heavy chain [K04646]
cbl (137790120): E3 ubiquitin-protein ligase CBL [K04707; EC 2.3.2.27]
137802527: E3 ubiquitin-protein ligase CBL [K04707; EC 2.3.2.27]
met (137804081): proto-oncogene tyrosine-protein kinase Met [K05099; EC 2.7.10.1]
cdh31 (137779962): cadherin 1, type 1, E-cadherin [K05689]
ctnna1 (137790354): catenin alpha [K05691]
ctnna2 (137792944): catenin alpha [K05691]
actb2 (137786384): actin, cytoplasmic 2 [K05692]
actb1 (137792953): actin, cytoplasmic 1 [K05692]
137804853: actin beta/gamma 1 [K05692]
137804860: actin beta/gamma 1 [K05692]
137779664: vinculin [K05700]
137789740: vinculin [K05700]
137795940: tyrosine-protein kinase Src [K05704; EC 2.7.10.2]
src (137800039): tyrosine-protein kinase Src [K05704; EC 2.7.10.2]
137782638: fibronectin 1 [K05717]
fn1b (137786947): fibronectin 1b isoform X1 [K05717]
137778890: integrin beta 1 [K05719]
itgb1a (137788611): integrin beta-1a isoform X1 [K05719]
137781261: focal adhesion kinase 1 [K05725; EC 2.7.10.2]
ptk2aa (137784909): focal adhesion kinase 1 [K05725; EC 2.7.10.2]
bcar1 (137804254): breast cancer anti-estrogen resistance 1 [K05726]
wasf2 (137784689): WAS protein family, member 2 [K05748]
wasf1 (137785432): WAS protein family, member 1 [K05753]
137782256: actin related protein 2/3 complex, subunit 5 [K05754]
arpc5b (137793716): actin related protein 2/3 complex, subunit 5 [K05754]
137795878: actin related protein 2/3 complex, subunit 4 [K05755]
arpc4 (137796536): actin related protein 2/3 complex, subunit 4 [K05755]
arpc3 (137783521): actin related protein 2/3 complex, subunit 3 [K05756]
zgc:86896 (137781880): actin related protein 2/3 complex, subunit 1A/1B [K05757]
arpc1b (137792910): actin related protein 2/3 complex, subunit 1A/1B [K05757]
arpc1a (137793090): actin related protein 2/3 complex, subunit 1A/1B [K05757]
arpc2 (137794206): actin related protein 2/3 complex, subunit 2 [K05758]
137796184: paxillin [K05760]
pxnb (137805388): paxillin [K05760]
cttn (137789032): cortactin [K06106]
hcls1 (137791744): cortactin [K06106]
137790495: integrin-linked kinase [K06272; EC 2.7.11.1]
ilk (137802584): integrin-linked kinase [K06272; EC 2.7.11.1]
cav1 (137804444): caveolin 1 [K06278]
137796162: integrin alpha 5 [K06484]
itga5 (137799968): integrin alpha-5 [K06484]
rhogd (137790757): Ras homolog gene family, member G [K07863]
rhogb (137801447): Ras homolog gene family, member G [K07863]
137792391: GRB2-associated-binding protein 1 [K09593]
gab1 (137792922): GRB2-associated-binding protein 1 [K09593]
elmo1 (137784619): engulfment and cell motility protein 1 [K12366]
cav4a (137796559): caveolin 2 [K12958]
137796715: caveolin 2 [K12958]
cav4b (137800878): caveolin 2 [K12958]
cav2 (137804655): caveolin 2 [K12958]
cav3 (137796186): caveolin 3 [K12959]
dock1 (137789219): dedicator of cytokinesis protein 1 [K13708]
mad2l2 (137800441): mitotic spindle assembly checkpoint protein MAD2B [K13728]
arhgap10 (137793271): Rho GTPase-activating protein 10 [K13736]
cd2ap (137785482): CD2-associated protein [K13738]
137790655: Rho guanine nucleotide exchange factor 26 [K13744]
septin9a (137786244): septin 3/9/12 [K16938]
septin3 (137794877): septin 3/9/12 [K16938]
137794976: septin 3/9/12 [K16938]
septin12 (137799042): septin 3/9/12 [K16938]
137790971: septin 6/8/11 [K16939]
septin6 (137794862): septin 6/8/11 [K16939]
septin8a (137802712): septin 6/8/11 [K16939]
septin2 (137802523): septin 2 [K16942]
zgc:63587 (137805238): septin 2 [K16942]
137779991: actin-related protein 2 [K17260]
zgc:101810 (137792187): actin-related protein 2 [K17260]
137798721: actin-related protein 2 [K17260]
shc2 (137794719): SHC-transforming protein 2 [K17447]
shc3 (137783684): SHC-transforming protein 3 [K17448]
137781714: SHC-transforming protein 4 [K17449]
elmo2 (137796745): engulfment and cell motility protein 2 [K18985]
137795830: engulfment and cell motility protein 3 [K19241]
elmo3 (137803963): engulfment and cell motility protein 3 [K19241]
dnm2a (137786170): dynamin 2 [K23484; EC 3.6.5.5]
dnm2b (137795065): dynamin 2 [K23484; EC 3.6.5.5]
waslb (137791520): neural Wiskott-Aldrich syndrome protein [K23612]
wasla (137804544): neural Wiskott-Aldrich syndrome protein [K23612]
